EMBL GEMs Lactobacillus nasuensis JCM 17158: Sterol Biosynthesis
Organism: Lactobacillus nasuensis JCM 17158
6 reactions and 3 genes.
The model file names no subsystems; reactions are grouped by the subsystem or pathway that their identifiers have in BiGG, VMH, KEGG or MetaCyc, so a group may be only a fragment of its pathway.

- ATP + R Mevalonate -> ADP + H+ + R 5 Phosphomevalonate in the cytosol. Mevalonate kinase  atp (EC 2.7.1.36), encoded by WP_056950545.1.
- ATP + R 5 Phosphomevalonate -> ADP + R 5 Diphosphomevalonate in the cytosol. Phosphomevalonate kinase (EC 2.7.4.2), encoded by WP_056951339.1.
- ATP + R 5 Diphosphomevalonate -> ADP + CO2 + Isopentenyl diphosphate + Phosphate in the cytosol. Diphosphomevalonate decarboxylase (EC 4.1.1.33), encoded by WP_056950543.1.
- CTP + R Mevalonate -> CDP + H+ + R 5 Phosphomevalonate in the cytosol. Mevalonate kinase  ctp (EC 2.7.1.36), encoded by WP_056950545.1.
- GTP + R Mevalonate -> GDP + H+ + R 5 Phosphomevalonate in the cytosol. Mevalonate kinase  gtp (EC 2.7.1.36), encoded by WP_056950545.1.
- UTP + R Mevalonate -> H+ + UDP + R 5 Phosphomevalonate in the cytosol. Mevalonate kinase  utp (EC 2.7.1.36), encoded by WP_056950545.1.

Genes: WP_056950543.1, WP_056950545.1, WP_056951339.1